Coenzyme metabolism > NAD/NADP biosynthesis > Preiss-Handler salvage pathway > nicotinamidase (NIC)
Petunia axillaris, MapMan bin assignment (PLAZA 5.0)

Identifier: 7.9.2.1
Parent bin: Coenzyme metabolism > NAD/NADP biosynthesis > Preiss-Handler salvage pathway

Genes assigned to this bin (3):
- Peaxi162Scf01082g00018
- Peaxi162Scf00474g00725
- Peaxi162Scf00021g01915
